Organism: Mus musculus (translated from human by orthology)
Evidence: text mining, prediction, high-throughput screens or automatic expansion of pathway diagrams; not curated as such by hand

Text-mined or predicted regulation:
- Transcription factors without a cited paper, each regulates transcription of [this gene product]: Bcl3, Tcf4 [ENCODE-proximal]; Ctcf [ENCODE-proximal, PAZAR, DoRothEA confidence D]; Egr1, Esr1, Ets1, Gata3, Hnf4a, Tfap2c, Znf263 [PAZAR, DoRothEA confidence D]; Mbd3, Nfatc1, Satb1, Stat5a [ReMap, DoRothEA confidence D]

Target: Phospho1
Identifier: Q8R2H9
Protein name: Phosphoethanolamine/phosphocholine phosphatase